Organism: Raphanus raphanistrum
Source: PlantRegMap
Method: promoter scan with the factor's binding motif, no further support

Genes with the motif in their promoter (569):
RrC10040_p1 RrC10049_p2 RrC100_p6 RrC1010_p3 RrC10242_p2 RrC1026_p2 RrC1029_p2 RrC10467_p1 RrC10484_p3 RrC1053_p2 RrC1053_p3 RrC10551_p1 RrC10587_p1 RrC1058_p1 RrC10647_p2 RrC10739_p2 RrC10809_p1 RrC10843_p2 RrC1100_p6 RrC11010_p1 RrC1103_p2 RrC11145_p2 RrC11196_p1 RrC111_p2 RrC1123_p1
RrC11454_p1 RrC1150_p1 RrC11532_p2 RrC1156_p6 RrC11598_p1 RrC11644_p2 RrC11665_p1 RrC11727_p1 RrC1172_p7 RrC11751_p1 RrC1183_p1 RrC11847_p1 RrC1186_p3 RrC11908_p1 RrC12120_p1 RrC12120_p2 RrC12185_p3 RrC12192_p1 RrC12242_p1 RrC12327_p1 RrC1232_p6 RrC1236_p4 RrC12477_p1 RrC12481_p2 RrC124_p7
RrC12592_p1 RrC12609_p2 RrC1271_p5 RrC12731_p2 RrC12778_p1 RrC12794_p1 RrC1287_p4 RrC12928_p1 RrC1293_p1 RrC12960_p2 RrC1297_p4 RrC1301_p3 RrC13066_p2 RrC13178_p1 RrC13263_p1 RrC132_p2 RrC13422_p1 RrC13470_p1 RrC13554_p2 RrC1356_p6 RrC13711_p1 RrC13800_p1 RrC13901_p1 RrC14011_p1 RrC14023_p1
RrC14125_p1 RrC14437_p2 RrC14437_p3 RrC14446_p1 RrC1446_p7 RrC144_p3 RrC1460_p2 RrC146_p6 RrC1477_p5 RrC14808_p2 RrC14853_p2 RrC1490_p4 RrC1498_p5 RrC1510_p1 RrC15118_p1 RrC15142_p1 RrC15176_p1 RrC1518_p8 RrC15200_p1 RrC1520_p5 RrC1525_p1 RrC1529_p4 RrC1535_p2 RrC1537_p5 RrC15487_p1
RrC1549_p2 RrC15524_p1 RrC1555_p2 RrC1566_p2 RrC15676_p1 RrC1589_p4 RrC1591_p2 RrC15989_p2 RrC1606_p5 RrC1617_p4 RrC1618_p3 RrC16229_p1 RrC16249_p1 RrC16269_p1 RrC16393_p1 RrC16443_p2 RrC1647_p2 RrC1649_p1 RrC1651_p5 RrC1657_p1 RrC165_p9 RrC16645_p1 RrC16758_p2 RrC167_p8 RrC1697_p4
RrC1706_p1 RrC1717_p2 RrC17181_p1 RrC17242_p1 RrC17321_p1 RrC17361_p1 RrC17410_p1 RrC1743_p6 RrC17618_p1 RrC1762_p3 RrC17675_p1 RrC1775_p1 RrC177_p3 RrC17877_p1 RrC17912_p1 RrC1800_p4 RrC1830_p5 RrC18365_p1 RrC1842_p5 RrC18458_p1 RrC18539_p1 RrC185_p5 RrC18611_p1 RrC1865_p2 RrC1870_p4
RrC18757_p1 RrC18846_p2 RrC1896_p2 RrC1896_p6 RrC1897_p1 RrC19082_p1 RrC1908_p1 RrC19260_p1 RrC193_p11 RrC1952_p2 RrC1963_p1 RrC1979_p5 RrC1982_p6 RrC1984_p4 RrC199_p5 RrC2015_p2 RrC20212_p1 RrC2023_p1 RrC20331_p1 RrC2041_p5 RrC20584_p1 RrC2075_p1 RrC20884_p1 RrC21094_p1 RrC21221_p1
RrC2137_p2 RrC21465_p1 RrC21594_p2 RrC21708_p1 RrC2173_p1 RrC2184_p2 RrC2185_p1 RrC2199_p5 RrC21_p7 RrC2214_p6 RrC22370_p1 RrC2241_p1 RrC2243_p2 RrC224_p1 RrC22500_p1 RrC2253_p2 RrC2259_p2 RrC2259_p5 RrC2264_p3 RrC22675_p1 RrC2269_p2 RrC2279_p1 RrC22_p8 RrC23114_p1 RrC23151_p1
RrC23296_p1 RrC2329_p1 RrC23308_p1 RrC2333_p1 RrC2361_p1 RrC2371_p2 RrC2373_p1 RrC23901_p1 RrC24008_p1 RrC2417_p3 RrC2430_p5 RrC2438_p1 RrC2466_p2 RrC246_p5 RrC247_p12 RrC24924_p1 RrC2494_p2 RrC2496_p1 RrC2511_p2 RrC2518_p3 RrC25194_p1 RrC252_p1 RrC2536_p3 RrC2544_p3 RrC25533_p1
RrC25564_p1 RrC25577_p1 RrC2578_p1 RrC2599_p4 RrC26100_p1 RrC2613_p5 RrC2632_p4 RrC2654_p1 RrC2665_p1 RrC2671_p4 RrC2695_p2 RrC2697_p6 RrC269_p5 RrC272_p9 RrC2755_p4 RrC2761_p1 RrC2770_p1 RrC2777_p3 RrC2790_p3 RrC2799_p1 RrC2815_p1 RrC28369_p1 RrC2845_p1 RrC2851_p1 RrC28604_p1
RrC2878_p4 RrC2893_p2 RrC2912_p4 RrC2913_p1 RrC29211_p1 RrC2923_p2 RrC2976_p1 RrC2980_p1 RrC2983_p2 RrC2_p18 RrC30201_p1 RrC3027_p1 RrC3050_p4 RrC305_p7 RrC30645_p1 RrC3067_p2 RrC3072_p4 RrC310_p7 RrC311_p1 RrC312_p5 RrC3152_p3 RrC3159_p4 RrC3174_p1 RrC319_p5 RrC321_p1
RrC321_p3 RrC321_p5 RrC3228_p2 RrC3233_p1 RrC323_p5 RrC3264_p1 RrC3282_p1 RrC3309_p3 RrC3341_p4 RrC3375_p4 RrC3385_p2 RrC3406_p2 RrC34239_p1 RrC3427_p2 RrC342_p1 RrC343_p4 RrC343_p6 RrC3447_p1 RrC3455_p2 RrC3500_p3 RrC3513_p1 RrC3529_p2 RrC3529_p3 RrC3546_p4 RrC3552_p2
RrC3555_p1 RrC3575_p1 RrC35984_p1 RrC360_p5 RrC36153_p1 RrC3622_p1 RrC3624_p1 RrC3628_p1 RrC3651_p3 RrC365_p10 RrC3682_p4 RrC3683_p3 RrC370_p3 RrC3713_p1 RrC3714_p1 RrC372_p7 RrC3732_p1 RrC37387_p1 RrC3745_p1 RrC3758_p2 RrC3760_p1 RrC3778_p2 RrC3858_p1 RrC3870_p1 RrC3870_p2
RrC3905_p1 RrC3907_p2 RrC3926_p2 RrC3953_p2 RrC39605_p1 RrC39662_p1 RrC3993_p2 RrC39_p4 RrC4001_p2 RrC4008_p1 RrC4022_p3 RrC4032_p3 RrC4045_p1 RrC4072_p4 RrC4151_p3 RrC4163_p2 RrC419_p4 RrC41_p3 RrC41_p5 RrC421_p11 RrC422_p4 RrC4245_p1 RrC4248_p1 RrC425_p10 RrC4270_p3
RrC4291_p1 RrC4302_p4 RrC4302_p5 RrC4313_p2 RrC435_p3 RrC439_p4 RrC44304_p1 RrC4434_p2 RrC4457_p1 RrC4530_p1 RrC4545_p2 RrC4606_p3 RrC460_p5 RrC4632_p1 RrC4681_p1 RrC469_p3 RrC469_p4 RrC4792_p1 RrC47_p2 RrC47_p3 RrC4838_p1 RrC484_p4 RrC487_p3 RrC4918_p3 RrC4934_p2
RrC49904_p1 RrC50218_p1 RrC50_p4 RrC5117_p1 RrC514_p6 RrC5168_p3 RrC5199_p1 RrC5208_p3 RrC5246_p2 RrC5251_p2 RrC5253_p4 RrC527_p3 RrC527_p4 RrC5291_p2 RrC534_p4 RrC535_p3 RrC535_p4 RrC5362_p2 RrC53761_p1 RrC53_p5 RrC5408_p3 RrC5439_p1 RrC5473_p1 RrC5478_p1 RrC552_p1
RrC556_p3 RrC5572_p1 RrC5663_p3 RrC566_p4 RrC5670_p2 RrC5670_p3 RrC5707_p1 RrC5711_p1 RrC5742_p2 RrC5756_p2 RrC5765_p1 RrC5799_p2 RrC5834_p2 RrC5851_p1 RrC5854_p4 RrC5880_p2 RrC5887_p1 RrC589_p2 RrC58_p2 RrC5923_p2 RrC5933_p1 RrC5941_p1 RrC5942_p3 RrC5945_p2 RrC6002_p1
RrC6065_p2 RrC60665_p1 RrC6072_p2 RrC6098_p1 RrC621_p3 RrC6248_p2 RrC6248_p3 RrC6254_p2 RrC6259_p1 RrC6265_p1 RrC628_p9 RrC6304_p1 RrC6334_p4 RrC6400_p2 RrC6413_p2 RrC6451_p1 RrC6461_p1 RrC652_p3 RrC6530_p1 RrC6578_p1 RrC6658_p1 RrC6670_p2 RrC6670_p3 RrC6694_p4 RrC6701_p3
RrC6733_p2 RrC6856_p2 RrC6879_p2 RrC692_p5 RrC6950_p1 RrC6953_p1 RrC6957_p3 RrC6957_p4 RrC696_p4 RrC698_p3 RrC6992_p2 RrC6_p6 RrC7124_p1 RrC7150_p2 RrC7189_p2 RrC7199_p2 RrC719_p8 RrC723_p6 RrC723_p7 RrC7244_p1 RrC7244_p2 RrC724_p2 RrC724_p8 RrC7261_p1 RrC7273_p2
RrC7304_p1 RrC732_p5 RrC736_p1 RrC7479_p1 RrC7542_p1 RrC75_p4 RrC761_p3 RrC7638_p1 RrC764_p5 RrC7651_p1 RrC7712_p1 RrC7733_p2 RrC773_p1 RrC7780_p3 RrC7865_p2 RrC7871_p1 RrC7903_p2 RrC7918_p1 RrC7941_p1 RrC8022_p1 RrC8036_p1 RrC805_p1 RrC808_p2 RrC80_p14 RrC80_p8
RrC8123_p2 RrC8123_p3 RrC818_p4 RrC81_p8 RrC8264_p1 RrC8267_p1 RrC829_p5 RrC832_p3 RrC832_p6 RrC8397_p1 RrC8404_p1 RrC8427_p2 RrC844_p5 RrC8461_p1 RrC8462_p1 RrC8476_p1 RrC848_p2 RrC8499_p1 RrC849_p3 RrC851_p2 RrC8526_p1 RrC8614_p1 RrC8639_p3 RrC8708_p2 RrC8719_p1
RrC8738_p4 RrC874_p2 RrC8763_p1 RrC884_p2 RrC890_p2 RrC892_p4 RrC8975_p1 RrC8981_p1 RrC8995_p2 RrC902_p4 RrC9047_p1 RrC9056_p1 RrC9125_p1 RrC913_p4 RrC914_p2 RrC9267_p1 RrC926_p1 RrC926_p2 RrC9294_p1 RrC932_p3 RrC933_p3 RrC946_p5 RrC946_p6 RrC9489_p1 RrC94_p3
RrC9560_p1 RrC964_p1 RrC9667_p2 RrC966_p1 RrC9687_p1 RrC9691_p2 RrC9715_p1 RrC9715_p3 RrC974_p5 RrC979_p2 RrC97_p7 RrC9805_p1 RrC9877_p1 RrC98_p2 RrC98_p3 RrC9921_p1 RrC9960_p1 RrC9971_p1 RrC9991_p1

Regulon: RrC1417_p6 targets
